RNA biosynthesis > RNA polymerase II-dependent transcription > transcription termination > R-loop removal
Medicago truncatula, MapMan bin assignment (PLAZA 5.0)

Identifier: 15.3.6.2
Parent bin: RNA biosynthesis > RNA polymerase II-dependent transcription > transcription termination
Child terms with annotated genes: RNA biosynthesis > RNA polymerase II-dependent transcription > transcription termination > R-loop removal > R-loop reader protein (ALBA1/2) (4); RNA biosynthesis > RNA polymerase II-dependent transcription > transcription termination > R-loop removal > type-1A topoisomerase (TOP3b) (1); RNA biosynthesis > RNA polymerase II-dependent transcription > transcription termination > R-loop removal > plastidial DNA:RNA hybrid helicase (RHON1) (1)

RNA biosynthesis > RNA polymerase II-dependent transcription > transcription termination > R-loop removal > R-loop reader protein (ALBA1/2) (4):
Medtr1g080680, Medtr2g103500, Medtr4g011000, Medtr5g006970

RNA biosynthesis > RNA polymerase II-dependent transcription > transcription termination > R-loop removal > type-1A topoisomerase (TOP3b) (1):
- Medtr3g084800

RNA biosynthesis > RNA polymerase II-dependent transcription > transcription termination > R-loop removal > plastidial DNA:RNA hybrid helicase (RHON1) (1):
Medtr1g069855
